Pyruvate metabolism - Lactiplantibacillus kimchii CBA3606
KEGG pathway lkc00620
Organism: Lactiplantibacillus kimchii CBA3606 (Prokaryotes > Bacteria > Bacilli > Lactobacillales)
Genes are placed on KEGG's reference pathway by orthology. The organism may not use every step.
Only part of this genome's gene assignments is listed here.
Class: Metabolism > Carbohydrate metabolism

Reactions
Enzyme N6-(dihydrolipoyl)lysine <=> Enzyme N6-(lipoyl)lysine. Enzyme N6-(dihydrolipoyl)lysine + NAD+ <=> Enzyme N6-(lipoyl)lysine + NADH + H+ (R07618, EC 1.8.1.4). Catalysed by dihydrolipoyl dehydrogenase: lpdA (C5Z26_03365).
Phosphoenolpyruvate => Pyruvate. ATP + Pyruvate <=> ADP + Phosphoenolpyruvate (R00200, EC 2.7.1.40). Catalysed by pyruvate kinase: pyk (C5Z26_02680).
Phosphoenolpyruvate => Pyruvate. Nucleoside triphosphate + Pyruvate <=> NDP + Phosphoenolpyruvate (R02320, EC 2.7.1.40). Catalysed by pyruvate kinase: pyk.
